Peptidyl-diphthamide biosynthesis in Pheucticus melanocephalus

Class: Protein modification. Proteins placed by automatic annotation (unreviewed entries).

Member: diphthine--ammonia ligase (EC 6.3.1.14). Genes: Dph6 (PHEMEL_R12921, A0A7K7CSD1)
  diphthine-[translation elongation factor 2] + NH4(+) + ATP = diphthamide-[translation elongation factor 2] + AMP + diphosphate + H(+) [RHEA:19753]
Member: diphthine methyl ester synthase (EC 2.1.1.314). Genes: Dph5 (PHEMEL_R03253, A0A7K7CZT0)
  2-[(3S)-amino-3-carboxypropyl]-L-histidyl-[translation elongation factor 2] + 4 S-adenosyl-L-methionine = diphthine methyl ester-[translation elongation factor 2] + 4 S-adenosyl-L-homocysteine + 3 H(+) [RHEA:42652]
